Menaquinone biosynthesis in Halorubrum distributum JCM 9100

Class: Quinol/quinone metabolism. Proteins placed by automatic annotation (unreviewed entries).

Sub-pathway: menaquinol from 1,4-dihydroxy-2-naphthoate
Step 1 of 2: 1,4-dihydroxy-2-naphthoate polyprenyltransferase (EC 2.5.1.74). Genes: menA (C465_04951, M0EX51)
  an all-trans-polyprenyl diphosphate + 1,4-dihydroxy-2-naphthoate + H(+) = a 2-demethylmenaquinol + CO2 + diphosphate [RHEA:26478]

Not placed at a step:
Member: o-succinylbenzoate synthase (EC 4.2.1.113). Genes: menC (C465_04956, M0ETI7)
  (1R,6R)-6-hydroxy-2-succinyl-cyclohexa-2,4-diene-1-carboxylate = 2-succinylbenzoate + H2O [RHEA:10196]
Member: 2-succinyl-5-enolpyruvyl-6-hydroxy-3-cyclohexene-1-carboxylic-acid synthase (EC 2.2.1.9). Genes: menD (C465_03905, M0EWE0)
  isochorismate + 2-oxoglutarate + H(+) = 5-enolpyruvoyl-6-hydroxy-2-succinyl-cyclohex-3-ene-1-carboxylate + CO2 [RHEA:25593]
Member: 1,4-dihydroxy-2-naphthoyl-CoA synthase (EC 4.1.3.36). Genes: menB (C465_06458, M0ESH8)
  2-succinylbenzoyl-CoA + H(+) = 1,4-dihydroxy-2-naphthoyl-CoA + H2O [RHEA:26562]
